Isoprenoid biosynthesis in Panacibacter ginsenosidivorans Gsoil1550

Genome GCF_007971225.1 (Bacteroidota); 11 of 18 orthologous groups present.

- GlpA, Glycerol-3-phosphate dehydrogenase (COG0578; EC 1.1.5.3): FRZ67_RS10990 (WP_147189603.1, 495 aa)
  a quinone + sn-glycerol 3-phosphate = dihydroxyacetone phosphate + a quinol
- GpsA, Glycerol-3-phosphate dehydrogenase (COG0240; EC 1.1.1.94): FRZ67_RS11770 (WP_147189752.1, 332 aa), FRZ67_RS21515 (WP_147192626.1, 328 aa)
  (1) sn-glycerol 3-phosphate + NAD(+) = dihydroxyacetone phosphate + NADH + H(+). (2) sn-glycerol 3-phosphate + NADP(+) = dihydroxyacetone phosphate + NADPH + H(+)
- Idi, Isopentenyldiphosphate isomerase (COG1443; EC 5.3.3.2): FRZ67_RS12090 (WP_147189813.1, 174 aa)
  isopentenyl diphosphate = dimethylallyl diphosphate
- LldD, Isopentenyl-diphosphate delta-isomerase (COG1304; EC 5.3.3.2): FRZ67_RS18285 (WP_147191941.1, 382 aa)
  isopentenyl diphosphate = dimethylallyl diphosphate
- Dxr, 1-deoxy-D-xylulose 5-phosphate reductoisomerase (COG0743; EC 1.1.1.267): FRZ67_RS09440 (WP_147189315.1, 386 aa)
  2-C-methyl-D-erythritol 4-phosphate + NADP(+) = 1-deoxy-D-xylulose 5-phosphate + NADPH + H(+)
- IspA, Geranylgeranyl pyrophosphate synthase (COG0142; EC 2.5.1.10): FRZ67_RS08555 (WP_147189150.1, 321 aa), FRZ67_RS10025 (WP_147189417.1, 320 aa)
  isopentenyl diphosphate + (2E)-geranyl diphosphate = (2E,6E)-farnesyl diphosphate + diphosphate
- IspD, 2-C-methyl-D-erythritol 4-phosphate cytidylyltransferase (COG1211; EC 2.7.7.60): FRZ67_RS16435 (WP_147191220.1, 225 aa)
  2-C-methyl-D-erythritol 4-phosphate + CTP + H(+) = 4-CDP-2-C-methyl-D-erythritol + diphosphate
- IspE, 4-diphosphocytidyl-2-C-methyl-D-erythritol 2-phosphate synthase (COG1947; EC 2.7.1.148): FRZ67_RS07110 (WP_147188871.1, 276 aa)
  4-CDP-2-C-methyl-D-erythritol + ATP = 4-CDP-2-C-methyl-D-erythritol 2-phosphate + ADP + H(+)
- IspF, 2-C-methyl-D-erythritol 2,4-cyclodiphosphate synthase (COG0245; EC 4.6.1.12): FRZ67_RS09665 (WP_147189353.1, 159 aa)
  4-CDP-2-C-methyl-D-erythritol 2-phosphate = 2-C-methyl-D-erythritol 2,4-cyclic diphosphate + CMP
- IspG, 4-hydroxy-3-methylbut-2-enyl diphosphate synthase IspG/GcpE (COG0821; EC 1.17.7.1;EC 1.17.7.3): FRZ67_RS16240 (WP_225975370.1, 678 aa)
  (2E)-4-hydroxy-3-methylbut-2-enyl diphosphate + 2 oxidized [2Fe-2S]-[ferredoxin] + H2O = 2-C-methyl-D-erythritol 2,4-cyclic diphosphate + 2 reduced [2Fe-2S]-[ferredoxin] + H(+); (2E)-4-hydroxy-3-methylbut-2-enyl diphosphate + oxidized [flavodoxin] + H2O + 2 H(+) = 2-C-methyl-D-erythritol 2,4-cyclic diphosphate + reduced [flavodoxin]
- IspH, 4-Hydroxy-3-methylbut-2-enyl diphosphate reductase IspH (COG0761; EC 1.17.7.4): FRZ67_RS06835 (WP_262713661.1, 408 aa)
  (1) isopentenyl diphosphate + 2 oxidized [2Fe-2S]-[ferredoxin] + H2O = (2E)-4-hydroxy-3-methylbut-2-enyl diphosphate + 2 reduced [2Fe-2S]-[ferredoxin] + 2 H(+). (2) dimethylallyl diphosphate + 2 oxidized [2Fe-2S]-[ferredoxin] + H2O = (2E)-4-hydroxy-3-methylbut-2-enyl diphosphate + 2 reduced [2Fe-2S]-[ferredoxin] + 2 H(+)
Not found in this genome: DAK1 (COG2376), GldA (COG0371), PksG (COG3425), HMG1 (COG1257), ERG12 (COG1577), ERG8 (COG3890), MVD1 (COG3407)
